Pathway: Limonene and pinene degradation - Ralstonia nicotianae
KEGG pathway rnc00903
Organism: Ralstonia nicotianae (Prokaryotes > Bacteria > Betaproteobacteria > Ralstonia)
Derived from the reference map by orthology, which does not show that the pathway is active here.
Class: Metabolism > Metabolism of terpenoids and polyketides

## Reactions
  (3S,6R)-6-Isopropenyl-3-methyl-2-oxo-oxepanone => (5R)-6-Hydroxy-5-isopropenyl-2-methylhexanoate. (3S,6R)-6-Isopropenyl-3-methyl-2-oxo-oxepanone + H2O <=> (5R)-6-Hydroxy-5-isopropenyl-2-methylhexanoate (R06391, EC 3.1.1.83). Catalysed by epsilon-lactone hydrolase: GO999_14470.
  (4R,7R)-4-Isopropenyl-7-methyl-2-oxo-oxepanone => (3R)-6-Hydroxy-3-isopropenyl-heptanoate. (4R,7R)-4-Isopropenyl-7-methyl-2-oxo-oxepanone + H2O <=> (3R)-6-Hydroxy-3-isopropenyl-heptanoate (R06390, EC 3.1.1.83). Catalysed by epsilon-lactone hydrolase: GO999_14470.
  Perillyl aldehyde => Perillic acid. Perillyl aldehyde + H2O + NAD+ <=> Perillic acid + NADH + H+ (R06366, EC 1.2.1.3). Catalysed by aldehyde dehydrogenase (NAD+): GO999_05170, GO999_09055.
  (3S,6S)-6-Isopropenyl-3-methyl-2-oxo-oxepanone => (5S)-6-Hydroxy-5-isopropenyl-2-methylhexanoate. (3S,6S)-6-Isopropenyl-3-methyl-2-oxo-oxepanone + H2O <=> (5S)-6-Hydroxy-5-isopropenyl-2-methylhexanoate (R06393, EC 3.1.1.83). Catalysed by epsilon-lactone hydrolase: GO999_14470.
  (4S,7R)-4-Isopropenyl-7-methyl-2-oxo-oxepanone => (3S)-6-Hydroxy-3-isopropenyl-heptanoate. (4S,7R)-4-Isopropenyl-7-methyl-2-oxo-oxepanone + H2O <=> (3S)-6-Hydroxy-3-isopropenyl-heptanoate (R06392, EC 3.1.1.83). Catalysed by epsilon-lactone hydrolase: GO999_14470.
